spermine and spermidine degradation I

Organism: Panicum virgatum
Source: SwitchgrassCyc enzyme list, placed on PMN pathways by enzyme name (computationally predicted pathway/genome database)

Identifier: PWY-6117
Synonyms: polyamine degradation I
Pathway class: Spermine and Spermidine Degradation
Expected taxonomic range: Opisthokonta; Apicomplexa
References: PMID 13678416, 16756494, 15221502, 17371265

Summary (from the reference record of this pathway):
General Background Polyamines such as spermine and spermidine are required for normal cellular function through their interaction with cellular macromolecules. They are critical regulators of cell growth, differentiation and death. Their metabolism is complex and many mechanisms regulate their levels to maintain polyamine homeostasis, including transcriptional, translational and post-translational regulation. Polyamine research has been of particular interest in the development of drugs to treat parasitic infections and cancer. Polyamines are found in all forms of life with the exception of the Methanobacteriales and Halobacteriales orders of archaea. In eukaryotic cells, the three polyamines spermine, spermidine and putrescine are biosynthesized from L-arginine (via L-ornithine) and L-methionine (see pathways spermine biosynthesis, spermidine biosynthesis I and putrescine biosynthesis III). Their degradation has been described as a retroconversion (or counter-conversion) of the biosynthetic process. Reviewed in [PMID 13678416] and [PMID 16756494]. Also see putrescine degradation III. About This Pathway In mammalian cells, the main mechanism for spermine and spermidine degradation involves the use of acetyl-CoA to convert them to N1-acetylated derivatives in the cytosol (a rate-limiting, or regulatory step) controlled by the inducible enzyme spermidine/spermine N1-acetyltransferase. This is followed by oxidation of the N1-acetylated derivatives in perosxisomes by a peroxisomal polyamine oxidase that has a preference for acetylated substrates. In addition, a cytosolic spermine oxidase degrades spermine to spermidine. The 3-aminopropanal formed in this reaction is an intermediate in β-alanine biosynthesis (see β-alanine biosynthesis I and β-alanine biosynthesis). The metabolic fate of 3-acetamidopropanal is unclear, although it may be metabolized within peroxisomes by aldehyde and alcohol dehydrogenases and may give rise to β-alanine via EC 3.5.1.21 (reviewed in [PMID 15221502]). Hydrogen peroxide may be degraded by peroxisomal catalase. In addition to their retroconversion to spermidine or putrescine, the N1-acetylated derivatives are also be exported from normal cells into the extracellular environment, as is putrescine. However, they are found in high concentration inside cancer cells, which links altered polyamine metabolism with carcinogenesis. This is an active field of research. The direct conversion of spermine to spermidine without acetylation, via spermine oxidase, is a more recent discovery and its significance to polyamine metabolism is under investigation. Reviewed in [PMID 13678416, 16756494] and [PMID 17371265].

Reactions in order:
1. acetyl-CoA + spermine => N1-acetylspermine + coenzyme A + H+ (EC 2.3.1.57; RXN-9939)
   no enzyme is linked to this step in the database
2. N1-acetylspermine + dioxygen + H2O => spermidine + 3-acetamidopropanal + hydrogen peroxide (EC 1.5.3.13; RXN-9940)
   enzyme: N1-acetylspermine oxidase, encoded by Pavir.8KG320800, Pavir.8NG299401, Pavir.4NG216900
3. spermine + dioxygen + H2O => spermidine + 3-aminopropanal + hydrogen peroxide (EC 1.5.3.17, 1.5.3.16; RXN-9015)
   enzyme: spermine oxidase, encoded by Pavir.7KG383000, Pavir.8KG320800, Pavir.7KG288000, Pavir.7KG287000, Pavir.7KG383100, Pavir.6NG052600, Pavir.1NG494600, Pavir.3NG180045, Pavir.5NG439300, Pavir.9KG307200, Pavir.9KG642000, Pavir.6KG037600, Pavir.3KG400401, Pavir.1KG264799, Pavir.7NG434500, Pavir.7NG282800, Pavir.7NG361100, Pavir.7NG434400, Pavir.5KG478600, Pavir.8NG299401, Pavir.9NG493200, Pavir.4NG216900
4. acetyl-CoA + spermidine => N1-acetylspermidine + H+ + coenzyme A (EC 2.3.1.57; SPERMACTRAN-RXN)
   enzyme: diamine N-acetyltransferase, encoded by Pavir.9KG422095, Pavir.9KG422377, Pavir.9KG421954, Pavir.9NG819800, Pavir.9NG073074, Pavir.9NG072854, Pavir.9NG072927
   follows step 2
5. N1-acetylspermidine + dioxygen + H2O => putrescine + 3-acetamidopropanal + hydrogen peroxide (EC 1.5.3.13, 1.5.3.17; RXN-12091)
   enzyme: N1-acetylspermidine oxidase, encoded by Pavir.7KG383000, Pavir.7KG288000, Pavir.7KG287000, Pavir.7KG383100, Pavir.6NG052600, Pavir.1NG494600, Pavir.3NG180045, Pavir.5NG439300, Pavir.9KG307200, Pavir.6KG037600, Pavir.3KG400401, Pavir.1KG264799, Pavir.7NG434500, Pavir.7NG282800, Pavir.7NG361100, Pavir.7NG434400, Pavir.5KG478600, Pavir.9NG493200

Genes (29): Pavir.8KG320800, Pavir.8NG299401, Pavir.4NG216900, Pavir.7KG383000, Pavir.7KG288000, Pavir.7KG287000, Pavir.7KG383100, Pavir.6NG052600, Pavir.1NG494600, Pavir.3NG180045, Pavir.5NG439300, Pavir.9KG307200, Pavir.9KG642000, Pavir.6KG037600, Pavir.3KG400401, Pavir.1KG264799, Pavir.7NG434500, Pavir.7NG282800, Pavir.7NG361100, Pavir.7NG434400, Pavir.5KG478600, Pavir.9NG493200, Pavir.9KG422095, Pavir.9KG422377, Pavir.9KG421954, Pavir.9NG819800, Pavir.9NG073074, Pavir.9NG072854, Pavir.9NG072927
